Peptidoglycan recycling in Chroococcidiopsis thermalis PCC 7203

Class: Cell wall biogenesis. Proteins placed by automatic annotation (unreviewed entries).

Member: anhydro-N-acetylmuramic acid kinase (EC 2.7.1.170). Genes: anmK (Chro_5480, K9U7N8)
  1,6-anhydro-N-acetyl-beta-muramate + ATP + H2O = N-acetyl-D-muramate 6-phosphate + ADP + H(+) [RHEA:24952]
